Adenosylcobalamin biosynthesis in Tetragenococcus muriaticus 3MR10-3

Class: Cofactor biosynthesis. Proteins placed by automatic annotation (unreviewed entries).

Sub-pathway: adenosylcobalamin from cob(II)yrinate a,c-diamide
Step 2 of 7: corrinoid adenosyltransferase (EC 2.5.1.17). Genes: TMU3MR103_1062 (A0A091C3S6)
  2 cob(II)alamin + reduced [electron-transfer flavoprotein] + 2 ATP = 2 adenosylcob(III)alamin + 2 triphosphate + oxidized [electron-transfer flavoprotein] + 3 H(+) [RHEA:28671]
  2 cob(II)yrinate a,c diamide + reduced [electron-transfer flavoprotein] + 2 ATP = 2 adenosylcob(III)yrinate a,c-diamide + 2 triphosphate + oxidized [electron-transfer flavoprotein] + 3 H(+) [RHEA:11528]
